Organism: Herminiimonas fonticola. Proteins placed by automatic annotation (unreviewed entries).

Sub-pathway: 7,8-dihydroneopterin triphosphate from GTP
Step 1 of 1: GTP cyclohydrolase I (EC 3.5.4.16). Genes: folE (EV677_2392, A0A4R6G8Z8), folE2 (EV677_2485, A0A4V3BUY9)
  GTP + H2O = 7,8-dihydroneopterin 3'-triphosphate + formate + H(+) [RHEA:17473]

Pathway: 7,8-dihydroneopterin triphosphate biosynthesis (cofactor biosynthesis) in Herminiimonas fonticola.
